# Nutrient uptake > copper uptake > reduction-based uptake > COPT Cu(+) transporter

Organism: Arabidopsis thaliana
Source: MapMan bin assignment (Mercator4 X4, Ensembl Plants 39)

Genes assigned to this bin (6):
- COPT1 (copper transporter 1)
- COPT2 (copper transporter 2)
- COPT3 (copper transporter 3)
- COPT4 (copper transporter 4)
- COPT5 (copper transporter 5)
- COPT6 (Ctr copper transporter family)

Identifier: 25.5.2.2
Parent bin: Nutrient uptake > copper uptake > reduction-based uptake
